FMN biosynthesis in Syntrophotalea carbinolica DSM 2380

Class: Cofactor biosynthesis. Proteins placed by automatic annotation (unreviewed entries).

Sub-pathway: FMN from riboflavin (ATP route)
Step 1 of 1: riboflavin kinase (EC 2.7.1.26); FAD synthase (EC 2.7.7.2). Genes: ribF (Pcar_2151, Q3A2L7)
  riboflavin + ATP = FMN + ADP + H(+) [RHEA:14357]
  FMN + ATP + H(+) = FAD + diphosphate [RHEA:17237]
